A KEGG organism pathway
Organism: Acinetobacter seifertii (Prokaryotes > Bacteria > other Gammaproteobacteria > Acinetobacter)
The steps and any description are KEGG's general ones. This genome's genes are matched to them by orthology.

[Reaction sequence 1 (genes listed for only part of it)]
Step 1: 5-Phospho-alpha-D-ribose 1-diphosphate <=> 1-(5-Phospho-D-ribosyl)-ATP. 1-(5-Phospho-D-ribosyl)-ATP + Diphosphate <=> ATP + 5-Phospho-alpha-D-ribose 1-diphosphate (R01071, EC 2.4.2.17). Catalysed by ATP phosphoribosyltransferase: I8T81_15670; ATP phosphoribosyltransferase regulatory subunit: I8T81_13205.
Step 2: 1-(5-Phospho-D-ribosyl)-ATP => Phosphoribosyl-AMP. 1-(5-Phospho-D-ribosyl)-ATP + H2O <=> Phosphoribosyl-AMP + Diphosphate (R04035, EC 3.6.1.31). Catalysed by phosphoribosyl-AMP cyclohydrolase / phosphoribosyl-ATP pyrophosphohydrolase: I8T81_17020.
Step 3: Phosphoribosyl-AMP => 5-(5-Phospho-D-ribosylaminoformimino)-1-(5-phosphoribosyl)-imidazole-4-carboxamide. Phosphoribosyl-AMP + H2O <=> 5-(5-Phospho-D-ribosylaminoformimino)-1-(5-phosphoribosyl)-imidazole-4-carboxamide (R04037, EC 3.5.4.19). Catalysed by phosphoribosyl-AMP cyclohydrolase / phosphoribosyl-ATP pyrophosphohydrolase: I8T81_17020.
Step 4: 5-(5-Phospho-D-ribosylaminoformimino)-1-(5-phosphoribosyl)-imidazole-4-carboxamide <=> N-(5'-Phospho-D-1'-ribulosylformimino)-5-amino-1-(5''-phospho-D-ribosyl)-4-imidazolecarboxamide (R04640, EC 5.3.1.16). Catalysed by phosphoribosylformimino-5-aminoimidazole carboxamide ribotide isomerase: hisA (I8T81_01415).
Step 5: N-(5'-Phospho-D-1'-ribulosylformimino)-5-amino-1-(5''-phospho-D-ribosyl)-4-imidazolecarboxamide => D-erythro-1-(Imidazol-4-yl)glycerol 3-phosphate. N-(5'-Phospho-D-1'-ribulosylformimino)-5-amino-1-(5''-phospho-D-ribosyl)-4-imidazolecarboxamide + L-Glutamine <=> D-erythro-1-(Imidazol-4-yl)glycerol 3-phosphate + 1-(5'-Phosphoribosyl)-5-amino-4-imidazolecarboxamide + L-Glutamate (R04558, EC 4.3.2.10). Catalysed by imidazole glycerol-phosphate synthase subunit HisF: hisF (I8T81_01375); imidazole glycerol-phosphate synthase subunit HisH: hisH (I8T81_01430).
Step 6: D-erythro-1-(Imidazol-4-yl)glycerol 3-phosphate => 3-(Imidazol-4-yl)-2-oxopropyl phosphate. D-erythro-1-(Imidazol-4-yl)glycerol 3-phosphate <=> 3-(Imidazol-4-yl)-2-oxopropyl phosphate + H2O (R03457, EC 4.2.1.19). Catalysed by imidazoleglycerol-phosphate dehydratase: hisB (I8T81_01435).
Step 7: 3-(Imidazol-4-yl)-2-oxopropyl phosphate <=> L-Histidinol phosphate. L-Histidinol phosphate + 2-Oxoglutarate <=> 3-(Imidazol-4-yl)-2-oxopropyl phosphate + L-Glutamate (R03243, EC 2.6.1.9). Catalysed by histidinol-phosphate aminotransferase: I8T81_15660.
Step 8: L-Histidinol phosphate => L-Histidinol. Reaction R03013. No gene is listed for this step.
Step 9: L-Histidinol => L-Histidinal. L-Histidinol + NAD+ <=> L-Histidinal + NADH + H+ (R03012, EC 1.1.1.23). Catalysed by histidinol dehydrogenase: hisD (I8T81_15665).
Step 10: L-Histidinal => L-Histidine. L-Histidinal + H2O + NAD+ <=> L-Histidine + NADH + H+ (R01163, EC 1.1.1.23). Catalysed by histidinol dehydrogenase: hisD.

[Reaction sequence 2 (genes listed for only part of it)]
Step 1: L-Histidine => Urocanate. L-Histidine <=> Urocanate + Ammonia (R01168, EC 4.3.1.3). Catalysed by histidine ammonia-lyase: hutH (I8T81_00390).
Step 2: Urocanate => 4-Imidazolone-5-propanoate. 4-Imidazolone-5-propanoate <=> Urocanate + H2O (R02914, EC 4.2.1.49). Catalysed by urocanate hydratase: hutU (I8T81_00385).
Step 3: 4-Imidazolone-5-propanoate => N-Formimino-L-glutamate. 4-Imidazolone-5-propanoate + H2O <=> N-Formimino-L-glutamate (R02288, EC 3.5.2.7). Catalysed by imidazolonepropionase: I8T81_00400.
Step 4: N-Formimino-L-glutamate => N-Formyl-L-glutamate. Reaction R02286. No gene is listed for this step.
Step 5: N-Formyl-L-glutamate => L-Glutamate. Reaction R00525. No gene is listed for this step.
Alternative to steps 4-5: N-Formimino-L-glutamate => L-Glutamate. N-Formimino-L-glutamate + H2O <=> L-Glutamate + Formamide (R02285, EC 3.5.3.8). Catalysed by formiminoglutamase: hutG (I8T81_00405).

Name of this pathway: Histidine metabolism - Acinetobacter seifertii
KEGG pathway asei00340
Class: Metabolism > Amino acid metabolism

[Modules complete in this genome]
Histidine biosynthesis, PRPP => histidine (M00026)
Histidine degradation, histidine => N-formiminoglutamate => glutamate (M00045)
